Phytohormone action > signalling peptides > NCRP (non-cysteine-rich-peptide) category > CLE-peptide activity > CLE-precursor polypeptide
Elaeis guineensis, MapMan bin assignment (PLAZA 5.0)

Identifier: 11.10.1.10.1
Parent bin: Phytohormone action > signalling peptides > NCRP (non-cysteine-rich-peptide) category > CLE-peptide activity

Genes assigned to this bin (2):
- p5.00_sc00058_p0114
- p5.00_sc00253_p0016
